L-threonine biosynthesis in Phyllobacterium zundukense

Class: Amino-acid biosynthesis. Proteins placed by automatic annotation (unreviewed entries).

Sub-pathway: L-threonine from L-aspartate
Step 1 of 5: aspartate kinase (EC 2.7.2.4). Genes: B5P45_08660 (A0A2N9W039)
  L-aspartate + ATP = 4-phospho-L-aspartate + ADP [RHEA:23776]
Step 2 of 5: aspartate-semialdehyde dehydrogenase (EC 1.2.1.11). Genes: asd (B5P45_15000, A0A2N9VWL8)
  L-aspartate 4-semialdehyde + phosphate + NADP(+) = 4-phospho-L-aspartate + NADPH + H(+) [RHEA:24284]
Step 4 of 5: homoserine kinase (EC 2.7.1.39). Genes: thrB (B5P45_23590, A0A2N9VRB8)
  L-homoserine + ATP = O-phospho-L-homoserine + ADP + H(+) [RHEA:13985]
Step 5 of 5: threonine synthase (EC 4.2.3.1). Genes: B5P45_23550 (A0A2N9VRB2)
  O-phospho-L-homoserine + H2O = L-threonine + phosphate [RHEA:10840]

Not placed at a step:
Other members. Genes: B5P45_02070 (A0A2N9W4E1)
